GDP-L-fucose biosynthesis via de novo pathway in Ideonella livida

Class: Nucleotide-sugar biosynthesis. Proteins placed by automatic annotation (unreviewed entries).

Sub-pathway: GDP-L-fucose from GDP-alpha-D-mannose
Step 2 of 2: GDP-L-fucose synthase (EC 1.1.1.271). Genes: fcl (G3A44_21965, A0A7C9TN48)
  GDP-beta-L-fucose + NADP(+) = GDP-4-dehydro-alpha-D-rhamnose + NADPH + H(+) [RHEA:18885]
